phosphatidylglycerol biosynthesis II (non-plastidic)

Organism: Zea mays Tzi8
Source: MaizeGDB_E2P2_Tzi8 E2P2 pathway table (computationally predicted pathway/genome database)

Reaction steps:
[CDP-diacylglycerol biosynthesis I]
1. glycerone phosphate + NAD(P)H + H+ => sn-glycerol 3-phosphate + NAD(P)+ (EC 1.1.1.94; GLYC3PDEHYDROGBIOSYN-RXN)
   no enzyme is linked to this step in the database
2. an acyl-CoA + sn-glycerol 3-phosphate => a 2-lysophosphatidate + coenzyme A (EC 2.3.1.15; RXN-1381)
   enzyme: glycerol-3-phosphate 1-O-acyltransferase, encoded by Zm00042ab005640, Zm00042ab025180, Zm00042ab049530, Zm00042ab058010, Zm00042ab064950, Zm00042ab118930, Zm00042ab130720, Zm00042ab141140, Zm00042ab152100, Zm00042ab164370, Zm00042ab179080, Zm00042ab234460, Zm00042ab302980, Zm00042ab338500, Zm00042ab363830, Zm00042ab367570, Zm00042ab375670, Zm00042ab414360
3. an acyl-CoA + a 2-lysophosphatidate => a phosphatidate + coenzyme A (EC 2.3.1.51; RXN-1623)
   enzyme: 1-acylglycerol-3-phosphate O-acyltransferase, encoded by Zm00042ab105510, Zm00042ab118200, Zm00042ab156240, Zm00042ab171290, Zm00042ab230320, Zm00042ab305370
4. CTP + a phosphatidate + H+ => a CDP-diacylglycerol + diphosphate (EC 2.7.7.41; CDPDIGLYSYN-RXN)
   enzyme: phosphatidate cytidylyltransferase, encoded by Zm00042ab100380, Zm00042ab157630, Zm00042ab210100, Zm00042ab217900, Zm00042ab240480, Zm00042ab387640
5. a CDP-diacylglycerol + sn-glycerol 3-phosphate => CMP + a phosphatidylglycerophosphate + H+ (EC 2.7.8.5; PHOSPHAGLYPSYN-RXN)
   enzyme: CDP-diacylglycerol--glycerol-3-phosphate 1-phosphatidyltransferase, encoded by Zm00042ab155820
6. a phosphatidylglycerophosphate + H2O => a phosphatidylglycerol + phosphate (EC 3.1.3.27; PGPPHOSPHA-RXN)
   enzyme: phosphatidylglycerophosphatase, encoded by Zm00042ab155620

Genes (32): Zm00042ab005640, Zm00042ab025180, Zm00042ab049530, Zm00042ab058010, Zm00042ab064950, Zm00042ab118930, Zm00042ab130720, Zm00042ab141140, Zm00042ab152100, Zm00042ab164370, Zm00042ab179080, Zm00042ab234460, Zm00042ab302980, Zm00042ab338500, Zm00042ab363830, Zm00042ab367570, Zm00042ab375670, Zm00042ab414360, Zm00042ab105510, Zm00042ab118200, Zm00042ab156240, Zm00042ab171290, Zm00042ab230320, Zm00042ab305370, Zm00042ab100380, Zm00042ab157630, Zm00042ab210100, Zm00042ab217900, Zm00042ab240480, Zm00042ab387640, Zm00042ab155820, Zm00042ab155620

Identifier: PWY4FS-8
Pathway class: Phosphatidylglycerol Biosynthesis
Sub-pathways: CDP-diacylglycerol biosynthesis I
Evidence in the reference record: computational

Summary (from the reference record of this pathway):
The biosynthesis of phosphatidylglycerol occurs at three subcellular locations, chloroplast, mitochondrion and ER. The chloroplastidic pathway (phosphatidylglycerol biosynthesis I (plastidic)) utilizes acyl-ACP as the acyl-donor [PMID 16774646], whereas the non-chloroplastidic pathway (depicted here) uses acyl-CoA as the acyl-donor.
